# Riboflavin metabolism - Dokdonia donghaensis
KEGG pathway ddo00740
Organism: Dokdonia donghaensis (Prokaryotes > Bacteria > Bacteroidota > Dokdonia)
The steps and any description are KEGG's general ones. This genome's genes are matched to them by orthology.
Class: Metabolism > Metabolism of cofactors and vitamins

Riboflavin biosynthesis, plants and bacteria, GTP => riboflavin/FMN/FAD (module M00125, partly present)
(1) GTP => 2,5-Diamino-6-(5-phospho-D-ribosylamino)pyrimidin-4(3H)-one. GTP + 4 H2O <=> Formate + 2,5-Diamino-6-(5-phospho-D-ribosylamino)pyrimidin-4(3H)-one + 2 Orthophosphate (R00425, EC 3.5.4.25). Catalysed by GTP cyclohydrolase II: ribA (I597_0383); 3,4-dihydroxy 2-butanone 4-phosphate synthase / GTP cyclohydrolase II: ribBA (I597_2570).
(2) 2,5-Diamino-6-(5-phospho-D-ribosylamino)pyrimidin-4(3H)-one => 5-Amino-6-(5'-phosphoribosylamino)uracil. 2,5-Diamino-6-(5-phospho-D-ribosylamino)pyrimidin-4(3H)-one + H2O <=> 5-Amino-6-(5'-phosphoribosylamino)uracil + Ammonia (R03459, EC 3.5.4.26). Catalysed by diaminohydroxyphosphoribosylaminopyrimidine deaminase / 5-amino-6-(5-phosphoribosylamino)uracil reductase: ribD (I597_2760).
(3) 5-Amino-6-(5'-phosphoribosylamino)uracil => 5-Amino-6-(5'-phospho-D-ribitylamino)uracil. 5-Amino-6-(5'-phospho-D-ribitylamino)uracil + NADP+ <=> 5-Amino-6-(5'-phosphoribosylamino)uracil + NADPH + H+ (R03458, EC 1.1.1.193). Catalysed by diaminohydroxyphosphoribosylaminopyrimidine deaminase / 5-amino-6-(5-phosphoribosylamino)uracil reductase: ribD.
(4) 5-Amino-6-(5'-phospho-D-ribitylamino)uracil => 5-Amino-6-(1-D-ribitylamino)uracil. Reaction R07280. No gene is listed for this step.
(5) New starting compound: D-Ribulose 5-phosphate => L-3,4-Dihydroxybutan-2-one 4-phosphate. D-Ribulose 5-phosphate <=> L-3,4-Dihydroxybutan-2-one 4-phosphate + Formate (R07281, EC 4.1.99.12). Catalysed by 3,4-dihydroxy 2-butanone 4-phosphate synthase / GTP cyclohydrolase II: ribBA.
(6) 5-Amino-6-(1-D-ribitylamino)uracil + L-3,4-Dihydroxybutan-2-one 4-phosphate => 6,7-Dimethyl-8-(D-ribityl)lumazine. 5-Amino-6-(1-D-ribitylamino)uracil + L-3,4-Dihydroxybutan-2-one 4-phosphate <=> 6,7-Dimethyl-8-(D-ribityl)lumazine + 2 H2O + Orthophosphate (R04457, EC 2.5.1.78). Catalysed by 6,7-dimethyl-8-ribityllumazine synthase: ribH (I597_2792).
(7) 6,7-Dimethyl-8-(D-ribityl)lumazine => Riboflavin. 2 6,7-Dimethyl-8-(D-ribityl)lumazine <=> Riboflavin + 5-Amino-6-(1-D-ribitylamino)uracil (R00066, EC 2.5.1.9). Catalysed by riboflavin synthase: ribE (I597_0142).
(8) Riboflavin => FMN. ATP + Riboflavin <=> ADP + FMN (R00549, EC 2.7.1.26). Catalysed by riboflavin kinase / FMN adenylyltransferase: ribF (I597_0467).
(9) FMN => FAD. ATP + FMN <=> Diphosphate + FAD (R00161, EC 2.7.7.2). Catalysed by riboflavin kinase / FMN adenylyltransferase: ribF.
